A KEGG organism pathway
Organism: Herbaspirillum hiltneri (Prokaryotes > Bacteria > Betaproteobacteria > Herbaspirillum)
The steps and any description are KEGG's general ones. This genome's genes are matched to them by orthology.

Reactions
- D-Glucose 1-phosphate => dTDP-glucose. dTTP + D-Glucose 1-phosphate <=> Diphosphate + dTDP-glucose (R02328, EC 2.7.7.24). Catalysed by glucose-1-phosphate thymidylyltransferase: F506_01195, F506_19970.
- dTDP-glucose => dTDP-4-oxo-6-deoxy-D-glucose. dTDP-glucose <=> dTDP-4-oxo-6-deoxy-D-glucose + H2O (R06513, EC 4.2.1.46). Catalysed by dTDP-glucose 4,6-dehydratase: F506_01190, F506_19965.

Compounds on the reference map, across all species
D-Glucose 1-phosphate; dTDP-glucose; dTDP-4-amino-4,6-dideoxy-D-glucose; Acarbose; dTDP-4-oxo-6-deoxy-D-glucose; Validamycin A; 2-epi-5-epi-Valiolone; 2-epi-5-epi-Valiolone 7-phosphate; 5-epi-Valiolone 7-phosphate; 5-epi-Valiolone; 2-Keto-5-epi-valiolone; Valienone; Valienone 7-phosphate; Salbostatin; Cetoniacytone A; Validoxylamine A; alpha-D-Sedoheptulopyranose 7-phosphate; Acarbose 7IV-phosphate; 5-epi-Valiolol 7-phosphate; 1-epi-Valienol 7-phosphate; 1,7-Diphospho-1-epi-valienol; NDP-1-epi-valienol 7-phosphate; dTDP-acarviose-7-phosphate; 1-epi-Valienol 1-phosphate; NDP-1-epi-valienol; Salbostatin 6'-phosphate; Validamine 7-phosphate; Validone 7-phosphate; Validoxylamine A 7'-phosphate; 2-Amino-5-epi-valiolone; 2-Aminovalienone; Cetoniacytone B; Validamycin B; Valienol 1-phosphate; GDP-valienol; Valienol 7-phosphate

Name of this pathway: Acarbose and validamycin biosynthesis - Herbaspirillum hiltneri
KEGG pathway hht00525
Class: Metabolism > Biosynthesis of other secondary metabolites

Related pathways
- Pentose phosphate pathway; Amino sugar and nucleotide sugar metabolism
